Mureine biosynthesis in Candidatus Koribacter versatilis Ellin345

Genome GCF_000014005.1 (Acidobacteriota); 11 of 11 orthologous groups present.

- MurA, UDP-N-acetylglucosamine enolpyruvyl transferase (COG0766; EC 2.5.1.7): ACID345_RS10855 (WP_011522910.1, 433 aa)
  phosphoenolpyruvate + UDP-N-acetyl-alpha-D-glucosamine = UDP-N-acetyl-3-O-(1-carboxyvinyl)-alpha-D-glucosamine + phosphate
- MurB, UDP-N-acetylmuramate dehydrogenase (COG0812; 1.3.1.98): ACID345_RS09625 (WP_011522682.1, 355 aa)
  UDP-N-acetyl-alpha-D-muramate + NADP(+) = UDP-N-acetyl-3-O-(1-carboxyvinyl)-alpha-D-glucosamine + NADPH + H(+)
- MurC, UDP-N-acetylmuramate-alanine ligase (COG0773; EC 6.3.2.8): ACID345_RS13495 (WP_011523422.1, 468 aa), ACID345_RS18765 (WP_011524428.1, 468 aa)
  UDP-N-acetyl-alpha-D-muramate + L-alanine + ATP = UDP-N-acetyl-alpha-D-muramoyl-L-alanine + ADP + phosphate + H(+)
- MurD, UDP-N-acetylmuramoylalanine-D-glutamate ligase (COG0771; EC 6.3.2.9): ACID345_RS18780 (WP_011524431.1, 453 aa)
  UDP-N-acetyl-alpha-D-muramoyl-L-alanine + D-glutamate + ATP = UDP-N-acetyl-alpha-D-muramoyl-L-alanyl-D-glutamate + ADP + phosphate + H(+)
- MurE, UDP-N-acetylmuramyl tripeptide synthase (COG0769; EC 6.3.2.13): ACID345_RS18795 (WP_011524434.1, 509 aa)
  UDP-N-acetyl-alpha-D-muramoyl-L-alanyl-D-glutamate + meso-2,6-diaminopimelate + ATP = UDP-N-acetyl-alpha-D-muramoyl-L-alanyl-gamma-D-glutamyl-meso-2,6-diaminopimelate + ADP + phosphate + H(+)
- MurF, UDP-N-acetylmuramyl pentapeptide synthase (COG0770; EC 6.3.2.10): ACID345_RS18790 (WP_011524433.1, 458 aa)
  UDP-N-acetyl-alpha-D-muramoyl-L-alanyl-gamma-D-glutamyl-L-lysine + D-alanyl-D-alanine + ATP = UDP-N-acetyl-alpha-D-muramoyl-L-alanyl-gamma-D-glutamyl-L-lysyl-D-alanyl-D-alanine + ADP + phosphate + H(+)
- Rfe, UDP-N-acetylmuramyl pentapeptide phosphotransferase/UDP-N-acetylglucosamine-1-phosphate transferase (COG0472; EC 2.7.8.13): ACID345_RS18785 (WP_011524432.1, 379 aa)
  UDP-N-acetyl-alpha-D-muramoyl-L-alanyl-gamma-D-glutamyl-L-lysyl-D-alanyl-D-alanine + di-trans,octa-cis-undecaprenyl phosphate = Mur2Ac(oyl-L-Ala-gamma-D-Glu-L-Lys-D-Ala-D-Ala)-di-trans,octa-cis-undecaprenyl diphosphate + UMP
- MurG, UDP-N-acetylglucosamine:LPS N-acetylglucosamine transferase (COG0707; EC 2.4.1.227): ACID345_RS18770 (WP_011524429.1, 361 aa)
  Mur2Ac(oyl-L-Ala-gamma-D-Glu-L-Lys-D-Ala-D-Ala)-di-trans,octa-cis-undecaprenyl diphosphate + UDP-N-acetyl-alpha-D-glucosamine = beta-D-GlcNAc-(1->4)-Mur2Ac(oyl-L-Ala-gamma-D-Glu-L-Lys-D-Ala-D-Ala)-di-trans,octa-cis-undecaprenyl diphosphate + UDP + H(+)
- MurI, Glutamate racemase (COG0796; EC 5.1.1.3): ACID345_RS12935 (WP_011523311.1, 291 aa)
  L-glutamate = D-glutamate
- DdlA, D-alanine-D-alanine ligase (COG1181; EC 6.3.2.4): ACID345_RS07975 (WP_011522355.1, 344 aa), ACID345_RS23880 (WP_011525389.1, 393 aa)
  2 D-alanine + ATP = D-alanyl-D-alanine + ADP + phosphate + H(+)
- Alr, Alanine racemase (COG0787; EC 5.1.1.1): ACID345_RS21935 (WP_187148889.1, 396 aa)
  L-alanine = D-alanine
